Beta-ketoadipate pathway in Nocardioides albidus

Class: Aromatic compound metabolism. Proteins placed by automatic annotation (unreviewed entries).

Sub-pathway: 5-oxo-4,5-dihydro-2-furylacetate from catechol
Step 3 of 3: muconolactone Delta-isomerase (EC 5.3.3.4). Genes: catC (FHP29_16930, A0A5C4VNR6)
  (S)-muconolactone = (4,5-dihydro-5-oxofuran-2-yl)-acetate [RHEA:12348]
